Pathway: Cyanoamino acid metabolism - Mycolicibacterium celeriflavum
KEGG pathway mcee00460
Organism: Mycolicibacterium celeriflavum (Prokaryotes > Bacteria > Actinomycetota > Mycolicibacterium)
Projected from a reference pathway through KEGG orthologs, so not all of it need apply to this organism.
Class: Metabolism > Metabolism of other amino acids

## Reactions
  L-Asparagine => L-Aspartate. L-Asparagine + H2O <=> L-Aspartate + Ammonia (R00485, EC 3.5.1.1). Catalysed by L-asparaginase: ansA (MCEL_10720), MCEL_25710.
  3-Cyano-L-alanine => gamma-Glutamyl-beta-cyanoalanine. 3-Cyano-L-alanine + L-Glutamate <=> gamma-Glutamyl-beta-cyanoalanine + H2O (R03970, EC 2.3.2.2). Catalysed by gamma-glutamyltranspeptidase / glutathione hydrolase: ggt (MCEL_11400).
  3-Aminopropiononitrile => gamma-Glutamyl-beta-aminopropiononitrile. 3-Aminopropiononitrile + L-Glutamate <=> gamma-Glutamyl-beta-aminopropiononitrile + H2O (R03971, EC 2.3.2.2). Catalysed by gamma-glutamyltranspeptidase / glutathione hydrolase: ggt.
  Dhurrin => (S)-4-Hydroxymandelonitrile. Dhurrin + H2O <=> (S)-4-Hydroxymandelonitrile + beta-D-Glucose (R10035, EC 3.2.1.21). Catalysed by beta-glucosidase: MCEL_31690.
  Glycine <=> L-Serine. 5,10-Methylenetetrahydrofolate + Glycine + H2O <=> Tetrahydrofolate + L-Serine (R00945, EC 2.1.2.1). Catalysed by glycine hydroxymethyltransferase: glyA (MCEL_43930).
  Prunasin => Mandelonitrile. Prunasin + H2O <=> Mandelonitrile + D-Glucose (R02558, EC 3.2.1.21). Catalysed by beta-glucosidase: MCEL_31690.
  Amygdalin => Prunasin. Prunasin + D-Glucose <=> Amygdalin + H2O (R02985, EC 3.2.1.21). Catalysed by beta-glucosidase: MCEL_31690.
  Lotaustralin => (2R)-2-Hydroxy-2-methylbutanenitrile. Lotaustralin + H2O <=> (2R)-2-Hydroxy-2-methylbutanenitrile + beta-D-Glucose (R10039, EC 3.2.1.21). Catalysed by beta-glucosidase: MCEL_31690.
  Linamarin => Acetone cyanohydrin. Linamarin + H2O <=> Acetone cyanohydrin + beta-D-Glucose (R10040, EC 3.2.1.21). Catalysed by beta-glucosidase: MCEL_31690.

## Compounds on the reference map, across all species
Ammonia; Glycine; L-Aspartate; L-Serine; L-Phenylalanine; L-Tyrosine; L-Cysteine; L-Asparagine; L-Valine; Glutamate; L-Isoleucine; Formamide; Mandelonitrile; Prunasin; Hydrogen cyanide; Alanine; Linamarin; 3-Cyano-L-alanine; Acetone cyanohydrin; N-Hydroxy-L-tyrosine; (E)-2-Methylpropanal oxime; (S)-4-Hydroxymandelonitrile; (E)-4-Hydroxyphenylacetaldoxime; Dhurrin; 3-Aminopropiononitrile; gamma-Glutamyl-beta-cyanoalanine; alpha-Aminopropiononitrile; gamma-Amino-gamma-cyanobutanoate; gamma-Glutamyl-beta-aminopropiononitrile; Amygdalin; Lotaustralin; N,N-Dihydroxy-L-tyrosine; Phenylacetonitrile; (Z)-Phenylacetaldehyde oxime; (2R)-2-Hydroxy-2-methylbutanenitrile; (E)-2-Methylbutanal oxime; N-Hydroxy-L-phenylalanine; (E)-Phenylacetaldoxime; N,N-Dihydroxy-L-phenylalanine; N-Hydroxy-L-isoleucine; N,N-Dihydroxy-L-isoleucine; (Z)-2-Methylbutanal oxime; N-Hydroxy-L-valine; N,N-Dihydroxy-L-valine; (Z)-2-Methylpropanal oxime

## Related pathways
  Alanine, aspartate and glutamate metabolism; Glycine, serine and threonine metabolism; Cysteine and methionine metabolism; Valine, leucine and isoleucine biosynthesis; Tyrosine metabolism; Phenylalanine metabolism; beta-Alanine metabolism; Selenocompound metabolism; D-Amino acid metabolism; Glutathione metabolism; Nitrogen metabolism
